# Csmd3
Organism: Rattus norvegicus (translated from human by orthology)
Identifier: A0A8I6A4X5

Regulation collected from pathway and interaction resources:
- E2f4 regulates transcription of Csmd3 [HTRIdb; PMID 17531812]
- Foxp3 regulates transcription of Csmd3 [HTRIdb; PMID 20554955]